Organism: Chelydra serpentina. Proteins placed by automatic annotation (unreviewed entries).

Member: glycerone-phosphate O-acyltransferase (EC 2.3.1.42). Genes: ENSCSRG00000016198.1 (A0A8C3T0Y8)
  dihydroxyacetone phosphate + an acyl-CoA = a 1-acylglycerone 3-phosphate + CoA [RHEA:17657]
  dihydroxyacetone phosphate + hexadecanoyl-CoA = 1-hexadecanoylglycerone 3-phosphate + CoA [RHEA:40715]

Pathway: glycerophospholipid metabolism (membrane lipid metabolism) in Chelydra serpentina.
